Organism: Zoysia japonica ssp. nagirizaki
Source: MapMan bin assignment (PLAZA 5.0)

Genes assigned to this bin (1):
- Zjn_sc00096.1.g00590.1.am.mkhc

MapMan bin: Carbohydrate metabolism > oligosaccharide metabolism > stachyose synthase
Identifier: 3.4.3
Parent bin: Carbohydrate metabolism > oligosaccharide metabolism
